MapMan bin: Cell wall organisation > hemicellulose > xyloglucan > biosynthesis > 1,2-alpha-fucosyltransferase (FUT)
Species: Gossypium hirsutum
Database: MapMan bin assignment (PLAZA 5.0)
Identifier: 21.2.1.1.4
Parent bin: Cell wall organisation > hemicellulose > xyloglucan > biosynthesis

Genes assigned to this bin (3):
- Gohir.D07G069100
- Gohir.A07G064300
- Gohir.D13G077500
